A KEGG organism pathway
Organism: Salinimonas sediminis (Prokaryotes > Bacteria > other Gammaproteobacteria > Salinimonas)
Derived from the reference map by orthology, which does not show that the pathway is active here.

## Genes
* D0Y50_15380: DUF4982 domain-containing protein [K01190; EC 3.2.1.23]
* D0Y50_11840: glycoside hydrolase family 95 protein [K15923; EC 3.2.1.51]

The pathway described above: Other glycan degradation - Salinimonas sediminis
KEGG pathway salm00511
Class: Metabolism > Glycan biosynthesis and metabolism
